Organism: Rattus norvegicus
Source: TargetScanHuman 8.0
Method: default predictions from seed matches in 3' UTRs; a lower score predicts stronger repression; sites lie in this species' sequence aligned to the human 3' UTR, and genes are matched by the human symbol

Cumulative weighted context++ score -0.4 or lower (52):
Lcor, Ak4, Gna12, Lin28b, Foxm1, St6gal2, Uty, Tmsb4x, Rbm47, Cd2ap, Nova1, Adamtsl3, Bcar3, C9orf40, Ccnt1, Scd, Nlk, Map3k4, Dctn4, Nedd4, Arl15, Txlng, Rb1, Sumo2, Cnot7,
Qki, Serpine2, Pak4, Celsr2, Rgs4, Snn, Itga3, Kdm6a, C1orf21, Uprt, Chad, Tmem62, Sec16b, Ppp2r2a, Lpar4, Cd151, Llgl2, Zbtb18, Fgf7, Alx4, Ktn1, Fubp1, Ppp2r5e, Klhl3, Sinhcaf,
Dusp5, Itgb8

Score from -0.4 to -0.2 (129):
- Abca1 (ATP binding cassette subfamily A member 1)
- AC073610.5
- Acvr2a (activin A receptor type 2A)
- Acvr2b (activin A receptor type 2B)
- Adam10 (ADAM metallopeptidase domain 10)
- Adamts3 (ADAM metallopeptidase with thrombospondin type 1, motif 3)
- Aebp2 (AE binding protein 2)
- Ankrd17 (ankyrin repeat domain 17)
- Ankrd44 (ankyrin repeat domain 44)
- Aplp2 (amyloid beta precursor like protein 2)
- Arel1 (apoptosis resistant E3 ubiquitin protein ligase 1)
- Arhgap20 (Rho GTPase activating protein 20)
- Arhgef3 (Rho guanine nucleotide exchange factor 3)
- Atad1 (ATPase family, AAA domain containing 1)
- Bckdhb (branched chain keto acid dehydrogenase E1 subunit beta)
- Calu (calumenin)
- Cav2 (caveolin 2)
- Cblb (Cbl proto-oncogene B)
- Ccdc85c (coiled-coil domain containing 85C)
- Ccdc88a (coiled-coil and HOOK domain protein 88A)
- Cd44 (CD44 molecule)
- Cdk17 (cyclin-dependent kinase 17)
- Celf1 (CUGBP, Elav-like family member 1)
- Cep85l (centrosomal protein 85-like)
- Chsy3 (chondroitin sulfate synthase 3)
- Cisd2 (CDGSH iron sulfur domain 2)
- Cited2 (Cbp/p300 interacting transactivator with ED-rich tail 2)
- Cpeb4 (cytoplasmic polyadenylation element binding protein 4)
- Crebzf (CREB/ATF bZIP transcription factor)
- Cxxc5 (CXXC finger protein 5)
- Cyrib (CYFIP related Rac1 interactor B)
- Dcbld2 (discoidin, CUB and LCCL domain containing 2)
- Ddhd1 (DDHD domain containing 1)
- Ddit4 (DNA-damage-inducible transcript 4)
- Dlg3 (discs large MAGUK scaffold protein 3)
- Dlx2 (distal-less homeobox 2)
- Dpf3 (double PHD fingers 3)
- Edem3 (ER degradation enhancing alpha-mannosidase like protein 3)
- Enox2 (ecto-NOX disulfide-thiol exchanger 2)
- Erbb4 (erb-b2 receptor tyrosine kinase 4)
- Fbxw11 (F-box and WD repeat domain containing 11)
- Fktn (fukutin)
- Flrt3 (fibronectin leucine rich transmembrane protein 3)
- Foxq1 (forkhead box Q1)
- Gnptab (N-acetylglucosamine-1-phosphate transferase subunits alpha and beta)
- Golga4 (golgin A4)
- Golim4 (golgi integral membrane protein 4)
- Gpbp1l1 (GC-rich promoter binding protein 1-like 1)
- Hic2 (HIC ZBTB transcriptional repressor 2)
- Hipk3 (homeodomain interacting protein kinase 3)
- Id4 (inhibitor of DNA binding 4)
- Iffo2 (intermediate filament family orphan 2)
- Ikzf4 (IKAROS family zinc finger 4)
- Ippk (inositol-pentakisphosphate 2-kinase)
- Itga6 (integrin subunit alpha 6)
- Itga8 (integrin subunit alpha 8)
- Katnbl1 (katanin regulatory subunit B1 like 1)
- Kdm5a (lysine demethylase 5A)
- Kiaa0319l (KIAA0319 like)
- Klf12 (KLF transcription factor 12)
- Lman2 (lectin, mannose-binding 2)
- Lrrc1 (leucine rich repeat containing 1)
- Map3k5 (mitogen-activated protein kinase kinase kinase 5)
- Mapk8 (mitogen-activated protein kinase 8)
- Mcfd2 (multiple coagulation factor deficiency 2, ER cargo receptor complex subunit)
- Mdga2 (MAM domain containing glycosylphosphatidylinositol anchor 2)
- Med12l (mediator complex subunit 12L)
- Meis2 (Meis homeobox 2)
- Met (MET proto-oncogene, receptor tyrosine kinase)
- Mmp24 (matrix metallopeptidase 24)
- Mtor (mechanistic target of rapamycin kinase)
- Mvb12b (multivesicular body subunit 12B)
- Myo10 (myosin X)
- Naa25 (N(alpha)-acetyltransferase 25, NatB auxiliary subunit)
- Nacc2 (NACC family member 2)
- Nectin3 (nectin cell adhesion molecule 3)
- Net1 (neuroepithelial cell transforming 1)
- Nid2 (nidogen 2)
- Nutf2 (nuclear transport factor 2)
- Ociad1 (OCIA domain containing 1)
- Palb2 (partner and localizer of BRCA2)
- Pde7a (phosphodiesterase 7A)
- Pde7b (phosphodiesterase 7B)
- Pdgfra (platelet derived growth factor receptor alpha)
- Phf6 (PHD finger protein 6)
- Phpt1 (phosphohistidine phosphatase 1)
- Phyhipl (phytanoyl-CoA 2-hydroxylase interacting protein-like)
- Plag1 (PLAG1 zinc finger)
- Plcb1 (phospholipase C beta 1)
- Plekhh1 (pleckstrin homology, MyTH4 and FERM domain containing H1)
- Ppp4r2 (protein phosphatase 4, regulatory subunit 2)
- Psd2 (pleckstrin and Sec7 domain containing 2)
- Ptpn3 (protein tyrosine phosphatase, non-receptor type 3)
- Ptpn4 (protein tyrosine phosphatase, non-receptor type 4)
- Ptpru (protein tyrosine phosphatase, receptor type, U)
- Rap2a (RAP2A, member of RAS oncogene family)
- Rapgef4 (Rap guanine nucleotide exchange factor 4)
- Rnf14 (ring finger protein 14)
- Rnf216 (ring finger protein 216)
- Rorb (RAR-related orphan receptor B)
- RP11-644F5.10
- Rps6ka6 (ribosomal protein S6 kinase A6)
- Runx1 (RUNX family transcription factor 1)
- Sema3a (semaphorin 3A)
- Sh3glb1 (SH3 domain -containing GRB2-like endophilin B1)
- Slc24a2 (solute carrier family 24 member 2)
- Slc39a10 (solute carrier family 39 member 10)
- Smoc1 (SPARC related modular calcium binding 1)
- Sp1 (Sp1 transcription factor)
- Sp6 (Sp6 transcription factor)
- Stc2 (stanniocalcin 2)
- Sumo3 (small ubiquitin-like modifier 3)
- Tab2 (TGF-beta activated kinase 1/MAP3K7 binding protein 2)
- Taok1 (TAO kinase 1)
- Tgif2 (TGFB-induced factor homeobox 2)
- Tmc7 (transmembrane channel-like 7)
- Tubgcp3 (tubulin gamma complex component 3)
- Ube2h (ubiquitin-conjugating enzyme E2H)
- Ube2w (ubiquitin-conjugating enzyme E2W)
- USP6
- Vamp3 (vesicle-associated membrane protein 3)
- Wapl (WAPL cohesin release factor)
- Wdr47 (WD repeat domain 47)
- Ywhae (tyrosine 3-monooxygenase/tryptophan 5-monooxygenase activation protein, epsilon)
- Ywhag (tyrosine 3-monooxygenase/tryptophan 5-monooxygenase activation protein, gamma)
- Zfp710 (zinc finger protein 710)
- Zhx1 (zinc fingers and homeoboxes 1)
- Zhx2 (zinc fingers and homeoboxes 2)
- Zkscan1 (zinc finger with KRAB and SCAN domains 1)

Score weaker than -0.2, or not scored (169):
Elavl2, Ptprf, Ago1, Fam53b, Bbx, Gnas, Timm22, Ireb2, Ppm1b, Rnf152, Msh6, G3bp2, Tra2b, Tppp, Raph1, Ebf1, Zbtb10, Sipa1l3, Nufip2, Arid4b, Thra, Slc5a3, Kdm3a, Ppp1r9a, Reps2,
Dok6, Itga1, Ino80d, Nacc1, Purg, Srr, Ube2j1, RP1-170O19.20, Mmp16, Ncoa1, Lox, Phax, Mecp2, Cfl2, Twist1, Socs7, Dnmt3a, Plpp3, Phlpp2, Slc38a1, Lonrf3, Eml4, Rfx7, Chmp5, Tspan14,
Atf6, Mllt6, Ddr2, Kpnb1, Ptprg, Zeb1, Wdr76, Txndc15, Mrgbp, Epas1, Suz12, Etnk1, Sesn3, Wnk1, Sox5, Sod2, Pde4b, Dtna, Atp1b4, Pon2, Zbtb39, Zbtb43, Pcdh17, Fn1, Pura,
Vldlr, Kcmf1, Scube3, Fgl2, Sypl1, Ankrd13c, Mkrn1, Dio2, Ggnbp2, Myo5a, Map3k2, Egr1, C6orf62, Abhd4, Acvr1c, Arhgef12, Greb1l, Usp37, Zfp217, Tanc1, Slc23a2, Fign, Ddx42, Atad2b, Pds5a,
Cdk5r1, Setd6, Col12a1, Cdc42se1, Nol7, Lin54, Slco4c1, Sdc2, Stimate, Nfia, Ppargc1b, Itpk1, Plekha3, Usp47, Lrp2, Fxr1, Slc7a1, Nap1l1, Ndufb9, Col19a1, Slitrk6, Brwd3, Sbno2, Pnrc1, Zbtb20,
Celf2, Klf7, Tmem170a, Slc30a1, Csnk1a1, Znrf2, Crebrf, Abl2, Tmem200b, Vangl1, Znf740, Gfpt2, C2orf49, B3gat2, Kmt2a, Tacc2, Pgrmc2, Zbtb4, Wnt9a, Dgki, Sik2, Pcbp4, Iqgap2, Pptc7, Nrf1,
Prdm16, Nde1, Mfsd6, Hoxa9, Hhip, Rfx3, Crim1, Emc7, Pou2f1, Esrp1, Pik3cb, Atxn7l1, Lzts3, Adarb1, Zbtb41, Add3, Mapre1, Cbll1, Rreb1

microRNA family: miR-199-3p (seed CAGUAGU)
Members: rno-miR-199a-3p ACAGUAGUCUGCACAUUGGUUA
